# Glutathione metabolism - Plecotus auritus (brown big-eared bat)
KEGG pathway pots00480
Organism: Plecotus auritus (brown big-eared bat)
The steps and any description are KEGG's general ones. This genome's genes are matched to them by orthology.
Only part of this genome's gene assignments is listed here.
Class: Metabolism > Metabolism of other amino acids

[Glutathione biosynthesis, glutamate => glutathione (module M00118, partly present)]
1) L-Glutamate => gamma-L-Glutamyl-L-cysteine. ATP + L-Glutamate + L-Cysteine <=> ADP + Orthophosphate + gamma-L-Glutamyl-L-cysteine (R00894, EC 6.3.2.2). Catalysed by glutamate---cysteine ligase catalytic subunit: GCLC (308247246).
2) gamma-L-Glutamyl-L-cysteine => Glutathione. ATP + gamma-L-Glutamyl-L-cysteine + Glycine <=> ADP + Orthophosphate + Glutathione (R00497, EC 6.3.2.3). Catalysed by glutathione synthase: GSS (308256204).

[Further reactions]
  gamma-L-Glutamyl-L-cysteine => L-Cysteine + 5-Oxoproline. gamma-L-Glutamyl-L-cysteine <=> 5-Oxoproline + L-Cysteine (R02743, EC 4.3.2.9). Catalysed by gamma-glutamylcyclotransferase: GGCT (308246381).
  5-Oxoproline => L-Glutamate. ATP + 5-Oxoproline + 2 H2O <=> ADP + Orthophosphate + L-Glutamate (R00251, EC 3.5.2.9). Catalysed by 5-oxoprolinase (ATP-hydrolysing): OPLAH (308236740).
  NADPH + Glutathione disulfide => NADP+ + Glutathione. 2 Glutathione + NADP+ <=> Glutathione disulfide + NADPH + H+ (R00115, EC 1.8.1.7). Catalysed by glutathione reductase (NADPH): GSR (308245055).
  Glutathione => Glutathione disulfide. Hydrogen peroxide + 2 Glutathione <=> Glutathione disulfide + 2 H2O (R00274, EC 1.11.1.9). Catalysed by glutathione peroxidase: GPX7 (308242747), AC0HY7_013392 (308246559), GPX3 (308249830), GPX1 (308250130), GPX8 (308254116), GPX2 (308256241).
  Glutathione => Cys-Gly + L-Glutamate. Glutathione + H2O <=> Cys-Gly + L-Glutamate (R00494, EC 3.4.19.13). Catalysed by gamma-glutamyltranspeptidase / glutathione hydrolase / leukotriene-C4 hydrolase: GGT5 (308238305), AC0HY7_005157 (308238324).
  Cys-Gly => Glycine + L-Cysteine. Cys-Gly + H2O <=> L-Cysteine + Glycine (R00899, EC 3.4.11.2). Catalysed by aminopeptidase N: ANPEP (308239014).
  Glutathione + L-Amino acid => (5-L-Glutamyl)-L-amino acid + Cys-Gly. Glutathione + L-Amino acid <=> Cys-Gly + (5-L-Glutamyl)-L-amino acid (R01262, EC 2.3.2.2). Catalysed by gamma-glutamyltranspeptidase / glutathione hydrolase / leukotriene-C4 hydrolase: GGT5, AC0HY7_005157.
  (5-L-Glutamyl)-L-amino acid <=> 5-Oxoproline + L-Amino acid (R03749, EC 4.3.2.9). Catalysed by gamma-glutamylcyclotransferase: GGCT.
  Glutathione => Glutathione disulfide. Insulin + 2 Glutathione <=> Reduced insulin + Glutathione disulfide (R02824, EC 1.8.4.2). Catalysed by protein-disulfide reductase (glutathione): TXNDC12 (308239301).
  RX + Glutathione => R-S-Glutathione. RX + Glutathione <=> Halide + R-S-Glutathione (R03522, EC 2.5.1.18). Catalysed by prostaglandin-H2 D-isomerase / glutathione transferase: HPGDS (308248472); glutathione S-transferase kappa 1: GSTK1 (308246278).
  R-S-Glutathione => R-S-Cysteinylglycine + L-Glutamate. R-S-Glutathione + H2O <=> R-S-Cysteinylglycine + L-Glutamate (R03916, EC 2.3.2.2). Catalysed by gamma-glutamyltranspeptidase / glutathione hydrolase / leukotriene-C4 hydrolase: GGT5, AC0HY7_005157.
  R-S-Cysteinylglycine => S-Substituted L-cysteine + Glycine. R-S-Cysteinylglycine + H2O <=> S-Substituted L-cysteine + Glycine (R04951, EC 3.4.11.2). Catalysed by aminopeptidase N: ANPEP.
  Glutathione => Glutathione disulfide. Protein dithiol + Glutathione disulfide <=> Protein disulfide + 2 Glutathione (R03915, EC 1.8.4.2). Catalysed by protein-disulfide reductase (glutathione): TXNDC12.
  Glutathione <=> Cys-Gly + 5-Oxoproline (R11861, EC 4.3.2.7). Catalysed by glutathione-specific gamma-glutamylcyclotransferase: AC0HY7_000753 (308233920), CHAC1 (308252752), CHAC2 (308255602).
  Glutathione => Glutathione disulfide. 2 Glutathione + ROOH <=> Glutathione disulfide + H2O + ROH (R12578, EC 1.11.1.27). Catalysed by peroxiredoxin 6: PRDX6 (308237857).
  Tryparedoxin => Tryparedoxin disulfide. 2'-Deoxyribonucleoside diphosphate + Tryparedoxin disulfide + H2O <=> Ribonucleoside diphosphate + Tryparedoxin (R08363, EC 1.17.4.1). Catalysed by ribonucleoside-diphosphate reductase subunit M2: RRM2B (308236883), RRM2 (308256443).
  Trypanothione => Trypanothione disulfide. 2'-Deoxyribonucleoside diphosphate + Trypanothione disulfide + H2O <=> Ribonucleoside diphosphate + Trypanothione (R08364, EC 1.17.4.1). Catalysed by ribonucleoside-diphosphate reductase subunit M2: RRM2B, RRM2.
  NADP+ => NADPH. Isocitrate + NADP+ <=> 2-Oxoglutarate + CO2 + NADPH + H+ (R00267, EC 1.1.1.42). Catalysed by isocitrate dehydrogenase: IDH2 (308238927), IDH1 (308248078).
  NADP+ => NADPH. 6-Phospho-D-gluconate + NADP+ <=> D-Ribulose 5-phosphate + CO2 + NADPH + H+ (R01528, EC 1.1.1.44). Catalysed by 6-phosphogluconate dehydrogenase: PGD (308242387).
  L-Ornithine => Putrescine. L-Ornithine <=> Putrescine + CO2 (R00670, EC 4.1.1.17). Catalysed by ornithine decarboxylase: AC0HY7_012829 (308245996), AC0HY7_017403 (308250570), ODC1 (308256296).
